EMBL GEMs Arhodomonas aquaeolei DSM 8974: Cofactor and Prosthetic Group Biosynthesis
Organism: Arhodomonas aquaeolei DSM 8974
135 reactions and 121 genes.
The model file names no subsystems; reactions are grouped by the subsystem or pathway that their identifiers have in BiGG, VMH, KEGG or MetaCyc, so a group may be only a fragment of its pathway.

- Chorismate + L-Glutamine -> 4-amino-4-deoxychorismate + L-Glutamate in the cytosol. 4-amino-4-deoxychorismate synthase (EC 2.6.1.85), encoded by WP_018716442.1 and WP_018719350.1.
- 4-amino-4-deoxychorismate -> 4-Aminobenzoate + H+ + Pyruvate in the cytosol. 4-aminobenzoate synthase (EC 4.1.3.38), encoded by WP_018716760.1 or WP_018716761.1.
- 4-Aminobenzoate + 6-hydroxymethyl-dihydropterin pyrophosphate -> Dihydropteroate + Diphosphate in the cytosol. Dihydropteroate synthase (EC 2.5.1.15), encoded by WP_018717684.1.
- ATP + Dihydropteroate + L-Glutamate -> ADP + 7,8-Dihydrofolate + H+ + Phosphate in the cytosol. Dihydrofolate synthase (EC 6.3.2.17), encoded by WP_084594059.1.
- 7,8-Dihydrofolate + H+ + NADPH <-> NADP+ + 5,6,7,8-Tetrahydrofolate in the cytosol. Dihydrofolate reductase (EC 1.5.1.3), encoded by WP_018716542.1.
- Glyceraldehyde 3-phosphate + H+ + Pyruvate -> CO2 + 1-deoxy-D-xylulose 5-phosphate in the cytosol. 1-deoxy-D-xylulose 5-phosphate synthase (EC 2.2.1.7), encoded by WP_018718945.1.
- 1-deoxy-D-xylulose 5-phosphate + H+ + NADPH -> 2-C-methyl-D-erythritol 4-phosphate + NADP+ in the cytosol. 1-deoxy-D-xylulose reductoisomerase (EC 1.1.1.267), encoded by WP_018718332.1.
- 2-C-methyl-D-erythritol 4-phosphate + CTP + H+ -> 4-(cytidine 5'-diphospho)-2-C-methyl-D-erythritol + Diphosphate in the cytosol. 2-C-methyl-D-erythritol 4-phosphate cytidylyltransferase (EC 2.7.7.60), encoded by WP_018718348.1.
- 4-(cytidine 5'-diphospho)-2-C-methyl-D-erythritol + ATP -> 2-phospho-4-(cytidine 5'-diphospho)-2-C-methyl-D-erythritol + ADP + H+ in the cytosol. 4-(cytidine 5'-diphospho)-2-C-methyl-D-erythritol kinase (EC 2.7.1.148), encoded by WP_051088252.1.
- 2-phospho-4-(cytidine 5'-diphospho)-2-C-methyl-D-erythritol -> 2-C-methyl-D-erythritol 2,4-cyclodiphosphate + CMP in the cytosol. 2-C-methyl-D-erythritol 2,4-cyclodiphosphate synthase (EC 4.6.1.12), encoded by WP_026321103.1.
- 2-C-methyl-D-erythritol 2,4-cyclodiphosphate + NADH -> 1-hydroxy-2-methyl-2-(E)-butenyl 4-diphosphate + H2O + NAD+ in the cytosol. 2C-methyl-D-erythritol 2,4 cyclodiphosphate dehydratase, encoded by WP_018716821.1.
- H+ + 1-hydroxy-2-methyl-2-(E)-butenyl 4-diphosphate + NADH -> Dimethylallyl diphosphate + H2O + NAD+ in the cytosol. 1-hydroxy-2-methyl-2-(E)-butenyl 4-diphosphate reductase (dmpp) (EC 1.17.1.2), encoded by WP_018718588.1.
- Dimethylallyl diphosphate + Isopentenyl diphosphate -> Geranyl diphosphate + Diphosphate in the cytosol. Dimethylallyltranstransferase (EC 2.5.1.1), encoded by WP_018716975.1.
- Geranyl diphosphate + Isopentenyl diphosphate -> Farnesyl diphosphate + Diphosphate in the cytosol. Geranyltranstransferase (EC 2.5.1.10), encoded by WP_018716975.1.
- Farnesyl diphosphate + H2O + Protoheme -> Heme O + Diphosphate in the cytosol. Heme O synthase (EC 2.5.1.-), encoded by WP_018718696.1.
- Farnesyl diphosphate + 5 Isopentenyl diphosphate -> All-trans-Octaprenyl diphosphate + 5 Diphosphate in the cytosol. Octaprenyl pyrophosphate synthase (EC 2.5.1.90), encoded by WP_018717314.1.
- 1,4-Dihydroxy-2-naphthoate + All-trans-Octaprenyl diphosphate -> 2-Demethylmenaquinone 8 + CO2 + H+ + Diphosphate in the cytosol. 1,4-dihydroxy-2-naphthoate octaprenyltransferase, no gene assigned.
- 2-Demethylmenaquinone 8 + S-Adenosyl-L-methionine -> S-Adenosyl-L-homocysteine + H+ + Menaquinone 8 in the cytosol. S-adenosylmethione:2-demethylmenaquinone methyltransferase, encoded by WP_018716932.1 or WP_018717996.1.
- L-Aspartate + Menaquinone 8 -> H+ + Iminoaspartate + Menaquinol 8 in the cytosol. L-aspartate oxidase, encoded by WP_018718368.1.
- Dihydroxyacetone phosphate + Iminoaspartate -> 2 H2O + Phosphate + Quinolinate in the cytosol. Quinolinate synthase (EC 2.5.1.72), encoded by WP_018717772.1.
- 2 H+ + 5-Phospho-alpha-D-ribose 1-diphosphate + Quinolinate -> CO2 + Nicotinate D-ribonucleotide + Diphosphate in the cytosol. Nicotinate-nucleotide diphosphorylase (carboxylating) (EC 2.4.2.19), encoded by WP_018717950.1.
- 4-Hydroxybenzoate + All-trans-Octaprenyl diphosphate -> 3-Octaprenyl-4-hydroxybenzoate + Diphosphate in the cytosol. Hydroxybenzoate octaprenyltransferase (EC 2.5.1.39), encoded by WP_018718683.1.
- 3-Octaprenyl-4-hydroxybenzoate + H+ -> 2-Octaprenylphenol + CO2 in the cytosol. Octaprenyl-hydroxybenzoate decarboxylase (EC 4.1.1.98), encoded by WP_018717615.1 or WP_018719434.1 or (WP_018717615.1 and WP_018719434.1).
- 2-Octaprenylphenol + 0.5 O2 -> 2-Octaprenyl-6-hydroxyphenol in the cytosol. 2-Octaprenylphenol hydroxylase, encoded by WP_018717994.1.
- Farnesyl diphosphate + 8 Isopentenyl diphosphate -> 8 Diphosphate + Undecaprenyl diphosphate in the cytosol. Undecaprenyl diphosphate synthase (EC 2.5.1, 2.5.1.31, 2.5.1.), encoded by WP_018718330.1.
- H+ + 1-hydroxy-2-methyl-2-(E)-butenyl 4-diphosphate + NADH -> H2O + Isopentenyl diphosphate + NAD+ in the cytosol. 1-hydroxy-2-methyl-2-(E)-butenyl 4-diphosphate reductase (ipdp) (EC 1.17.1.2), encoded by WP_018717324.1 or WP_018718588.1.
- 1-deoxy-D-xylulose 5-phosphate + NAD+ + O-Phospho-4-hydroxy-L-threonine -> CO2 + H+ + 2 H2O + NADH + Pyridoxine 5'-phosphate + Phosphate in the cytosol. Pyridoxine 5'-phosphate synthase, encoded by WP_040409132.1 and WP_040409462.1.
- O2 + Pyridoxine 5'-phosphate -> Hydrogen peroxide + Pyridoxal 5'-phosphate in the cytosol. Pyridoxine 5'-phosphate oxidase (EC 1.4.3.5), encoded by WP_018717210.1 or WP_018717671.1.
- D-Alanine + Pyridoxal 5'-phosphate -> Pyridoxamine 5'-phosphate + Pyruvate in the cytosol. D-alanine transaminase, encoded by WP_018716352.1.
- H2O + Pyridoxamine 5'-phosphate -> Phosphate + Pyridoxamine in the cytosol. Hypothetical enyme (EC 3.1.3.74), encoded by WP_018718150.1.
- H2O + O2 + Pyridoxamine 5'-phosphate -> Hydrogen peroxide + Ammonium + Pyridoxal 5'-phosphate in the cytosol. Pyridoxamine 5'-phosphate oxidase (EC 1.4.3.5), encoded by WP_018717210.1 or WP_018717671.1.
- L-Alanine + Pyridoxal 5'-phosphate -> Pyridoxamine 5'-phosphate + Pyruvate in the cytosol. Alanine transaminase, encoded by WP_018716352.1.
- H2O + Pyridoxal 5'-phosphate -> Phosphate + Pyridoxal in the cytosol. Pyridoxal 5-phosphate phosphatase (EC 3.1.3.74), encoded by WP_018718150.1.
- ATP + Pyridoxal -> ADP + H+ + Pyridoxal 5'-phosphate in the cytosol. Pyridoxal kinase (EC 2.7.1.35), no gene assigned.
- H2O + Pyridoxine 5'-phosphate -> Phosphate + Pyridoxine in the cytosol. Pyridoxine 5-phosphate phosphatase (EC 3.1.3.74), encoded by WP_018718150.1.
- ATP + L-Cysteine + 1-deoxy-D-xylulose 5-phosphate + L-Tyrosine -> 4-Methyl-5-(2-phosphoethyl)-thiazole + L-Alanine + AMP + CO2 + H+ + H2O + Diphosphate + 4-Hydroxy-benzyl alcohol in the cytosol. Thiazole phosphate synthesis, encoded by WP_018716344.1.
- 2-Methyl-4-amino-5-hydroxymethylpyrimidine diphosphate + 4-Methyl-5-(2-phosphoethyl)-thiazole + H+ -> Diphosphate + Thiamin monophosphate in the cytosol. Thiamine-phosphate diphosphorylase (EC 2.5.1.3), encoded by WP_018716824.1.
- ATP + Thiamin monophosphate -> ADP + Thiamine diphosphate in the cytosol. Thiamine-phosphate kinase (EC 2.7.4.16), encoded by WP_018716344.1.
- H2O + Thiamine diphosphate -> H+ + Phosphate + Thiamin monophosphate in the cytosol. Thiamin pyrophosphatase (EC 3.6.1.15), encoded by WP_018716880.1.
- ATP + Dehydroglycine + 1-deoxy-D-xylulose 5-phosphate + H+ + IscS with bound sulfur + NADPH -> 4-Methyl-5-(2-phosphoethyl)-thiazole + AMP + CO2 + 2 H2O + IscS sulfur acceptor protein + NADP+ + Diphosphate in the cytosol. Thiazole phosphate synthesis, no gene assigned.
- L-Cysteine + IscS sulfur acceptor protein -> L-Alanine + IscS with bound sulfur in the cytosol. ISC Cysteine desulfuration, encoded by WP_018717287.1.
- [2Fe-1S] desulfurated iron-sulfur cluster + IscS with bound sulfur + IscU scaffold protein -> 4 H+ + IscS sulfur acceptor protein + IscU with bound [2Fe-2S] cluster in the cytosol. ISC [2Fe-2S] regeneration, encoded by WP_018717287.1 and WP_018718166.1.
- FADH2 + 2 Fe2+ + 2 IscS with bound sulfur + IscU with bound [2Fe-2S] cluster -> FAD + 6 H+ + 2 IscS sulfur acceptor protein + IscU with two bound [2Fe-2S] clusters in the cytosol. ISC [2Fe-2S] Synthesis II, no gene assigned.
- FADH2 + 2 H+ + IscU with two bound [2Fe-2S] clusters -> FAD + IscU with bound [4Fe-4S] cluster in the cytosol. ISC [4Fe-4S] Reduction, encoded by WP_018718166.1.
- 4 H+ + IscU with bound [4Fe-4S] cluster -> [4Fe-4S] iron-sulfur cluster + IscU scaffold protein in the cytosol. ISC [4Fe-4S] Transfer, encoded by WP_018717289.1 and WP_018718166.1.
- [4Fe-4S] iron-sulfur cluster + 2 S-Adenosyl-L-methionine + H+ + NAD+ + Octanoate (protein bound) -> [2Fe-2S] iron-sulfur cluster + 2 5'-Deoxyadenosine + 2 Fe2+ + Lipoate (protein bound) + 2 L-Methionine + NADH in the cytosol. Lipoate synthase, encoded by WP_018718700.1.
- [2Fe-2S] iron-sulfur cluster + S-Adenosyl-L-methionine + Dethiobiotin -> [2Fe-1S] desulfurated iron-sulfur cluster + Biotin + 5'-Deoxyadenosine + H+ + L-Methionine in the cytosol. Biotin synthase, encoded by WP_018716484.1.
- Dethiobiotin + 2 Sulfur <-> Biotin + Hydrogen sulfide in the cytosol. Biotin synthase (EC 2.8.1.6), no gene assigned.
- 5'-Deoxyadenosine + H2O -> 5'-deoxyribose + Adenine in the cytosol. 5'-deoxyadenosine nuclosidase, no gene assigned.
- Fe2+ + Protoporphyrin -> 2 H+ + Protoheme in the cytosol. Ferrochelatase (EC 4.99.1.1), encoded by WP_018718064.1.
- Fe2+ + Sirohydrochlorin -> 3 H+ + Siroheme in the cytosol. Sirohydrochlorin ferrochelatase (EC 4.99.1.4), encoded by WP_018716482.1 or WP_018719593.1.
- 4 H+ + IscU with bound [2Fe-2S] cluster -> [2Fe-2S] iron-sulfur cluster + IscU scaffold protein in the cytosol. ISC [2Fe-2S] Transfer, encoded by WP_018717289.1 and WP_018718166.1.
- IscS with bound sulfur + MoaD Protein with bound AMP + NADH -> AMP + IscS sulfur acceptor protein + MoaD Protein with thiocarboxylate + NAD+ in the cytosol. MoaD sulfuration (nadh, assumed), no gene assigned.
- Cyclic pyranopterin monophosphate + Cu2+ + 2 MoaD Protein with thiocarboxylate -> 5 H+ + 2 MoaD Protein with carboxylate + Molybdopterin in the cytosol. Molybdopterin synthase, no gene assigned.
- ATP + H+ + MoaD Protein with carboxylate -> MoaD Protein with bound AMP + Diphosphate in the cytosol. Molybdopterin synthase sulfurylase, encoded by WP_018719216.1.
- ATP + H+ + Molybdopterin -> Adenylated molybdopterin + Diphosphate in the cytosol. Molybdopterin adenylyltransferase (EC 2.7.7.75), encoded by WP_018716453.1.
- Molybdenum cofactor + Adenylated molybdopterin -> AMP + Bis-molybdenum cofactor + Cu2+ in the cytosol. Bis-molybdenum cofactor synthase, encoded by WP_018716430.1.
- Bis-molybdenum cofactor + GTP + H+ -> Bis-molybdopterin mono-guanine dinucleotide + Diphosphate in the cytosol. Bis-molybdopterin guanine dinucleotide synthase (single GDP), encoded by WP_018718074.1.
- Bis-molybdopterin mono-guanine dinucleotide + GTP + H+ -> Bis-molybdopterin guanine dinucleotide + Diphosphate in the cytosol. Bis-molybdopterin guanine dinucleotide synthase, encoded by WP_018718074.1.
- 2 H+ + Molybdate + Adenylated molybdopterin -> AMP + Cu2+ + H2O + Molybdenum cofactor in the cytosol. Molybdenum cofactor synthase, encoded by WP_018716430.1.
- ATP + L-Cysteine + L-Glutamate -> ADP + Gamma-L-Glutamyl-L-cysteine + H+ + Phosphate in the cytosol. Gamma-glutamylcysteine synthetase (EC 6.3.2.2), encoded by WP_018717021.1.
- ATP + Gamma-L-Glutamyl-L-cysteine + Glycine -> ADP + Reduced glutathione + H+ + Phosphate in the cytosol. Glutathione synthetase (EC 6.3.2.3), encoded by WP_018718737.1.
- Formaldehyde + Reduced glutathione <-> Hydroxymethylglutathione in the cytosol. Formaldehyde glutathione ligase (spontaneous) (EC 4.4.1.22), spontaneous (no gene).
- Hydroxymethylglutathione + NAD+ <-> S-Formylglutathione + H+ + NADH in the cytosol. Formaldehyde dehydrogenase (EC 1.1.1, 1.1.1.284), encoded by WP_018717599.1.
- S-Formylglutathione + H2O -> Formate + Reduced glutathione + H+ in the cytosol. S-Formylglutathione hydralase (EC 3.1.2.12), encoded by WP_018717598.1.
- Oxidized glutathione + H+ + NADPH <-> 2 Reduced glutathione + NADP+ in the cytosol. Glutathione oxidoreductase (EC 1.8.1.7), encoded by WP_018716694.1.
- ATP + L-Glutamate + TRNA (Glu) -> AMP + L-Glutamyl-tRNA(Glu) + Diphosphate in the cytosol. Glutamyl-tRNA synthetase (EC 6.1.1.24), encoded by WP_018717173.1 or WP_084594126.1.
- L-Glutamyl-tRNA(Glu) + H+ + NADPH -> L-Glutamate 1-semialdehyde + NADP+ + TRNA (Glu) in the cytosol. Glutamyl-tRNA reductase (EC 1.2.1.70), encoded by WP_018719209.1.
- L-Glutamate 1-semialdehyde <-> 5-Amino-4-oxopentanoate in the cytosol. Glutamate-1-semialdehyde aminotransferase (EC 5.4.3.8), encoded by WP_018719739.1.
- 2 5-Amino-4-oxopentanoate -> H+ + 2 H2O + Porphobilinogen in the cytosol. Porphobilinogen synthase (EC 4.2.1.24), encoded by WP_051088175.1.
- H2O + 4 Porphobilinogen -> Hydroxymethylbilane + 4 Ammonium in the cytosol. Hydroxymethylbilane synthase (EC 4.3.1.8), encoded by WP_018718052.1.
- Hydroxymethylbilane -> H2O + Uroporphyrinogen III in the cytosol. Uroporphyrinogen-III synthase (EC 4.2.1.75), encoded by WP_018716482.1 or WP_018717985.1 or WP_018718053.1.
- 2 S-Adenosyl-L-methionine + Uroporphyrinogen III -> 2 S-Adenosyl-L-homocysteine + Dihydrosirohydrochlorin + H+ in the cytosol. Uroporphyrinogen methyltransferase (EC 2.1.1.107), encoded by WP_018716482.1 or WP_018718054.1 or WP_018719593.1.
- Dihydrosirohydrochlorin + NAD+ -> H+ + NADH + Sirohydrochlorin in the cytosol. Sirohydrochlorin dehydrogenase (NAD) (EC 1.3.1.76), encoded by WP_018716482.1 or WP_018719593.1.
- 4 H+ + Uroporphyrinogen III -> 4 CO2 + Coproporphyrinogen III in the cytosol. Uroporphyrinogen decarboxylase (uroporphyrinogen III) (EC 4.1.1.37), encoded by WP_018718653.1.
- Coproporphyrinogen III + 2 H+ + O2 -> 2 CO2 + 2 H2O + Protoporphyrinogen IX in the cytosol. Coproporphyrinogen oxidase (O2 required) (EC 1.3.3.3), encoded by WP_018718073.1.
- 1.5 O2 + Protoporphyrinogen IX -> 3 H2O + Protoporphyrin in the cytosol. Protoporphyrinogen oxidase (aerobic) (EC 1.3.3.4), encoded by WP_018719319.1 or WP_084594234.1.
- 2 S-Adenosyl-L-methionine + Coproporphyrinogen III -> 2 CO2 + 2 5'-Deoxyadenosine + 2 L-Methionine + Protoporphyrinogen IX in the cytosol. Oxygen Independent coproporphyrinogen-III oxidase (EC 1.3.99.22), encoded by WP_018719596.1 or WP_026321151.1.
- L-Glutamate + 2-Oxo-3-hydroxy-4-phosphobutanoate <-> 2-Oxoglutarate + O-Phospho-4-hydroxy-L-threonine in the cytosol. O-Phospho-4-hydroxy-L-threonine:2-oxoglutarate aminotransferase (EC 2.6.1.52), encoded by WP_018718595.1.
- H2O + O-Phospho-4-hydroxy-L-threonine -> 4-Hydroxy-L-threonine + Phosphate in the cytosol. 4-Hydroxy-L-threonine synthase (EC 4.2.3.1), encoded by WP_018716858.1.
- 4-Hydroxy-L-threonine + ATP -> ADP + H+ + O-Phospho-4-hydroxy-L-threonine in the cytosol. 4-Hydroxy-L-threonine kinase (EC 2.7.1), no gene assigned.
- 2-Demethylmenaquinol 8 + S-Adenosyl-L-methionine -> S-Adenosyl-L-homocysteine + H+ + Menaquinol 8 in the cytosol. S-adenosylmethione:2-demthylmenaquinole methyltransferase (menaquinone 8) (EC 2.1.1.163), encoded by WP_018717996.1.
- 5-amino-1-(5-phospho-D-ribosyl)imidazole + H2O -> 4-Amino-2-methyl-5-phosphomethylpyrimidine + 2 Formate + 4 H+ in the cytosol. 4-amino-2-methyl-5-phosphomethylpyrimidine synthetase, encoded by WP_018717239.1.
- 4-Amino-2-methyl-5-phosphomethylpyrimidine + ATP -> 2-Methyl-4-amino-5-hydroxymethylpyrimidine diphosphate + ADP in the cytosol. Phosphomethylpyrimidine kinase (EC 2.7.4.7), encoded by WP_018716824.1.
- 2-Methyl-4-amino-5-hydroxymethylpyrimidine diphosphate + H2O -> 4-Amino-2-methyl-5-phosphomethylpyrimidine + H+ + Phosphate in the cytosol. 2-Methyl-4-amino-5-hydroxymethylpyrimidine diphosphatase, encoded by WP_018716880.1.
- 5-amino-1-(5-phospho-D-ribosyl)imidazole + H2O + NAD+ -> 4-Amino-2-methyl-5-phosphomethylpyrimidine + 2 Formate + 3 H+ + NADH in the cytosol. 4-amino-2-methyl-5-phosphomethylpyrimidine synthetase, encoded by WP_018717239.1.
- L-Aspartate + H+ -> Beta-Alanine + CO2 in the cytosol. Aspartate 1-decarboxylase (EC 4.1.1.15), encoded by WP_018717203.1.
- Beta-Alanine + ATP + (R)-Pantoate -> AMP + H+ + (R)-Pantothenate + Diphosphate in the cytosol. Pantothenate synthase (EC 6.3.2.1), encoded by WP_018717202.1.
- ATP + (R)-Pantothenate -> D-4'-Phosphopantothenate + ADP + H+ in the cytosol. Pantothenate kinase (EC 2.7.1.33), encoded by WP_018719795.1.
- D-4'-Phosphopantothenate + CTP + L-Cysteine -> N-((R)-4-Phosphopantothenoyl)-L-cysteine + CMP + H+ + Diphosphate in the cytosol. Phosphopantothenate-cysteine ligase (EC 6.3.2.5), encoded by WP_018716583.1.
- N-((R)-4-Phosphopantothenoyl)-L-cysteine + H+ -> CO2 + Pantetheine 4'-phosphate in the cytosol. Phosphopantothenoylcysteine decarboxylase (EC 4.1.1.36), encoded by WP_018716583.1.
- ATP + H+ + Pantetheine 4'-phosphate -> Dephospho-CoA + Diphosphate in the cytosol. Pantetheine-phosphate adenylyltransferase (EC 2.7.7.3), encoded by WP_018716573.1.
- ATP + Dephospho-CoA -> ADP + CoA + H+ in the cytosol. Dephospho-CoA kinase (EC 2.7.1.24), encoded by WP_018717305.1.
- L-Aspartate + Ubiquinone-8 -> H+ + Iminoaspartate + Ubiquinol-8 in the cytosol. L-aspartate oxidase, encoded by WP_018718368.1.
- L-Aspartate + Fumarate -> H+ + Iminoaspartate + Succinate in the cytosol. L-aspartate oxidase (EC 1.5.99), encoded by WP_018718368.1.
- L-Aspartate + O2 -> H+ + Hydrogen peroxide + Iminoaspartate in the cytosol. L-aspartate oxidase (EC 1.4.3.16), encoded by WP_018718368.1.
- L-Cysteine + Dethiobiotin -> L-Alanine + Biotin + 2 H+ in the cytosol. Biotin synthase (ala-L producing), encoded by WP_018716484.1.
- S-Adenosyl-L-methionine + Dethiobiotin + Sulfur -> Biotin + 5'-Deoxyadenosine + H+ + L-Methionine in the cytosol. Biotin synthase (EC 2.8.1.6), encoded by WP_018716484.1.
- Chorismate -> 4-Hydroxybenzoate + Pyruvate in the cytosol. Chorismate pyruvate lyase (EC 4.1.3.40), encoded by WP_084594196.1.
- GTP + H2O -> Cyclic pyranopterin monophosphate + Diphosphate in the cytosol. Cyclic pyranopterin monophosphate synthase (EC 4.1.99.18), encoded by WP_018716433.1 and WP_018716809.1.
- D-Ribulose 5-phosphate -> 3,4-dihydroxy-2-butanone 4-phosphate + Formate + H+ in the cytosol. 3,4-Dihydroxy-2-butanone-4-phosphate synthase (EC 4.1.99.12), encoded by WP_018716348.1.
- 4-(1-D-Ribitylamino)-5-aminouracil + 3,4-dihydroxy-2-butanone 4-phosphate -> 6,7-Dimethyl-8-(1-D-ribityl)lumazine + 2 H2O + Phosphate in the cytosol. Riboflavin synthase (EC 2.5.1.78), encoded by WP_018716347.1.
- 2 6,7-Dimethyl-8-(1-D-ribityl)lumazine -> 4-(1-D-Ribitylamino)-5-aminouracil + Riboflavin in the cytosol. Riboflavin synthase (EC 2.5.1.9), encoded by WP_018716349.1.
- ATP + Riboflavin -> ADP + FMN + H+ in the cytosol. Riboflavin kinase (EC 2.7.1.26), encoded by WP_018717321.1.
- ATP + FMN + H+ -> FAD + Diphosphate in the cytosol. FMN adenylyltransferase (EC 2.7.7.2), encoded by WP_018717321.1.
- FMN + H+ + NADH -> Reduced FMN + NAD+ in the cytosol. FMN reductase (EC 1.5.1.42), encoded by WP_018717923.1.
- D-Erythrose 4-phosphate + H2O + NAD+ <-> 4-Phospho-D-erythronate + 2 H+ + NADH in the cytosol. Erythrose 4-phosphate dehydrogenase (EC 1.2.1.72), encoded by WP_018716468.1 or WP_018718565.1.
- 4-Phospho-D-erythronate + NAD+ <-> H+ + NADH + 2-Oxo-3-hydroxy-4-phosphobutanoate in the cytosol. Erythronate 4-phosphate (4per) dehydrogenase (EC 1.1.1.290), no gene assigned.
- FAD + H+ + NADH -> FADH2 + NAD+ in the cytosol. FAD reductase (EC 1.5.1.45), encoded by WP_018717088.1 or WP_018718639.1.
- ATP + GDP -> AMP + H+ + Guanosine 3',5'-bis(diphosphate) in the cytosol. GDP diphosphokinase (EC 2.7.6.5), encoded by WP_018718677.1 or WP_018719000.1.
- H2O + Guanosine 3',5'-bis(diphosphate) -> GDP + Diphosphate in the cytosol. Guanosine-3',5'-bis(diphosphate) 3'-diphosphatase (EC 3.1.7.2), encoded by WP_018718677.1.
- Reduced glutathione + H2O -> Cys-Gly + L-Glutamate in the periplasm. Glutathione hydralase (periplasmic) (EC 3.4.19, 3.4.19.13), encoded by WP_018718531.1.
- GTP + H2O -> 2-Amino-4-hydroxy-6-(erythro-1,2,3-trihydroxypropyl)dihydropteridine triphosphate + Formate + H+ in the cytosol. GTP cyclohydrolase I (EC 3.5.4.16), encoded by WP_018717552.1 or WP_018719449.1 or WP_084594231.1.
- 2-Amino-4-hydroxy-6-(erythro-1,2,3-trihydroxypropyl)dihydropteridine triphosphate + H2O -> Dihydroneopterin monophosphate + H+ + Diphosphate in the cytosol. Dihydroneopterin triphosphate pyrophosphatase (EC 3.6.1.67), encoded by WP_018717090.1 or WP_026321231.1 or WP_040409245.1 or WP_051088233.1 or WP_084594056.1.
- Dihydroneopterin monophosphate + H2O -> Dihydroneopterin + Phosphate in the cytosol. Dihydroneopterin monophosphate dephosphorylase (EC 3.6.1.-), encoded by WP_018717090.1 or WP_026321231.1 or WP_084594056.1.
- Dihydroneopterin <-> 6-hydroxymethyl dihydropterin + Glycolaldehyde in the cytosol. Dihydroneopterin aldolase reversible (EC 4.1.2.25), encoded by WP_018718650.1.
- 6-hydroxymethyl dihydropterin + ATP -> 6-hydroxymethyl-dihydropterin pyrophosphate + AMP + H+ in the cytosol. 6-hydroxymethyl-dihydropterin pyrophosphokinase (EC 2.7.6.3), encoded by WP_084594081.1.
- GTP + 3 H2O -> 2,5-Diamino-6-(ribosylamino)-4-(3H)-pyrimidinone 5'-phosphate + Formate + 2 H+ + Diphosphate in the cytosol. GTP cyclohydrolase II (25drapp) (EC 3.5.4.25), encoded by WP_018716348.1 or WP_018716369.1.
- 2,5-Diamino-6-(ribosylamino)-4-(3H)-pyrimidinone 5'-phosphate + H+ + H2O -> 5-Amino-6-(5'-phosphoribosylamino)uracil + Ammonium in the cytosol. Diaminohydroxyphosphoribosylaminopryrimidine deaminase (25drapp) (EC 3.5.4.26), encoded by WP_018716350.1.
- 5-Amino-6-(5'-phosphoribosylamino)uracil + H+ + NADPH -> 5-Amino-6-(5'-phosphoribitylamino)uracil + NADP+ in the cytosol. 5-amino-6-(5-phosphoribosylamino)uracil reductase (EC 1.1.1.193), encoded by WP_018716350.1 or WP_018719525.1.
- 5-Amino-6-(5'-phosphoribitylamino)uracil + H2O -> 4-(1-D-Ribitylamino)-5-aminouracil + Phosphate in the cytosol. Pyrimidine phosphatase (EC 3.1.3.-), no gene assigned.
- ATP + GTP -> AMP + Guanosine 3'-diphosphate 5'-triphosphate + H+ in the cytosol. GTP diphosphokinase (EC 2.7.6.5), encoded by WP_018719000.1.
- Guanosine 3'-diphosphate 5'-triphosphate + H2O -> GTP + Diphosphate in the cytosol. Guanosine 3'-diphosphate 5'-triphosphate 3'-diphosphatase (EC 3.1.7.2), encoded by WP_018718677.1.
- Guanosine 3'-diphosphate 5'-triphosphate + H2O -> H+ + Phosphate + Guanosine 3',5'-bis(diphosphate) in the cytosol. Guanosine-5'-triphosphate,3'-diphosphate diphosphatase (EC 3.6.1.40), encoded by WP_018718970.1.
- 4-Amino-5-hydroxymethyl-2-methylpyrimidine + ATP -> 4-Amino-2-methyl-5-phosphomethylpyrimidine + ADP + H+ in the cytosol. Hydroxymethylpyrimidine kinase (ATP) (EC 2.7.1.49), encoded by WP_018716824.1 or WP_018718802.1.
- H+ + Octanoyl-ACP (n-C8:0ACP) -> Acyl carrier protein + Octanoate (protein bound) in the cytosol. Lipoyl(octanoyl) transferase, encoded by WP_018719217.1.
- 3-Methyl-2-oxobutanoate + H2O + 5,10-Methylenetetrahydrofolate -> 2-Dehydropantoate + 5,6,7,8-Tetrahydrofolate in the cytosol. 3-methyl-2-oxobutanoate hydroxymethyltransferase (EC 2.1.2.11), encoded by WP_026320946.1.
- 2-Dehydropantoate + H+ + NADPH -> NADP+ + (R)-Pantoate in the cytosol. 2-dehydropantoate 2-reductase (EC 1.1.1.169), encoded by WP_018717826.1 or WP_018719002.1.
- H2O + NAD+ -> AMP + 2 H+ + NMN in the cytosol. NAD diphosphatase (EC 3.6.1.9), encoded by WP_018717619.1.
- ATP + H+ + NMN -> NAD+ + Diphosphate in the cytosol. Nicotinamide-nucleotide adenylyltransferase (EC 2.7.7.18), encoded by WP_018718624.1.
- ATP + NAD+ -> ADP + H+ + NADP+ in the cytosol. NAD kinase (EC 2.7.1.23), encoded by WP_018718304.1.
- ATP + Deamino-NAD+ + Ammonium -> AMP + H+ + NAD+ + Diphosphate in the cytosol. NAD synthase (nh3) (EC 6.3.1.5), encoded by WP_018719202.1 or WP_018719643.1.
- H2O + Nicotinamide -> Nicotinate + Ammonium in the cytosol. Nicotinamidase (EC 3.5.1.19), encoded by WP_018717847.1 or WP_018718942.1.
- O-Succinylbenzoyl-CoA -> CoA + 1,4-Dihydroxy-2-naphthoate in the cytosol. Naphthoate synthase (EC 4.1.3.36), encoded by WP_018719271.1.
- S-Adenosyl-L-methionine + NADPH + L-Tyrosine -> P-Cresol + 5'-Deoxyadenosine + Dehydroglycine + H+ + L-Methionine + NADP+ in the cytosol. Tyrosine lyase (EC 4.1.99.19), encoded by WP_018719054.1.

Genes: WP_018716880.1, WP_018716858.1, WP_018716760.1, WP_018716761.1, WP_018716442.1, WP_018719350.1, WP_018716352.1, WP_018717996.1, WP_018716932.1, WP_018717239.1, WP_018716350.1, WP_018719525.1, WP_018717203.1, WP_018718368.1, WP_018716430.1, WP_018718074.1, WP_018716484.1, WP_051088252.1, WP_084594196.1, WP_018716433.1, WP_018716809.1, WP_018718073.1, WP_018719596.1, WP_026321151.1, WP_018716348.1, WP_018716542.1, WP_084594059.1, WP_018718650.1, WP_018717684.1, WP_018716975.1, WP_018718588.1, WP_018717090.1, WP_026321231.1, WP_084594056.1, WP_040409245.1, WP_051088233.1, WP_018717305.1, WP_018717826.1, WP_018719002.1, WP_018718332.1, WP_018718945.1, WP_018716468.1, WP_018718565.1, WP_018717088.1, WP_018718639.1, WP_018717599.1, WP_018718064.1, WP_018717321.1, WP_018717923.1, WP_018719739.1, WP_018718677.1, WP_018719000.1, WP_018717021.1, WP_018719209.1, WP_018717173.1, WP_084594126.1, WP_018716694.1, WP_018718531.1, WP_018718737.1, WP_018717552.1, WP_018719449.1, WP_084594231.1, WP_018716369.1, WP_018718970.1, WP_018718683.1, WP_018718696.1, WP_018718052.1, WP_018716824.1, WP_018718802.1, WP_084594081.1, WP_018718150.1, WP_018717287.1, WP_018718166.1, WP_018717289.1, WP_018717324.1, WP_018719217.1, WP_018718700.1, WP_018716821.1, WP_026321103.1, WP_018718348.1, WP_026320946.1, WP_018716453.1, WP_018719216.1, WP_018717619.1, WP_018718304.1, WP_018719202.1, WP_018719643.1, WP_018718624.1, WP_018717847.1, WP_018718942.1, WP_018717950.1, WP_018719271.1, WP_018717314.1, WP_018718595.1, WP_018717615.1, WP_018719434.1, WP_018717994.1, WP_018717202.1, WP_018717210.1, WP_018717671.1, WP_040409132.1, WP_040409462.1, WP_018719795.1, WP_051088175.1, WP_018716583.1, WP_018719319.1, WP_084594234.1, WP_018716573.1, WP_018717772.1, WP_018716347.1, WP_018716349.1, WP_018717598.1, WP_018716482.1, WP_018719593.1, WP_018716344.1, WP_018719054.1, WP_018718330.1, WP_018718054.1, WP_018717985.1, WP_018718053.1, WP_018718653.1